Pentose and glucuronate interconversions - Companilactobacillus farciminis
KEGG pathway lfm00040
Organism: Companilactobacillus farciminis (Prokaryotes > Bacteria > Bacilli > Companilactobacillus)
Genes are placed on KEGG's reference pathway by orthology. The organism may not use every step.
Class: Metabolism > Carbohydrate metabolism

[Reactions]
  D-Glucose 1-phosphate => UDP-glucose. UTP + D-Glucose 1-phosphate <=> Diphosphate + UDP-glucose (R00289, EC 2.7.7.9). Catalysed by UTP--glucose-1-phosphate uridylyltransferase: LF20184_03130.
  D-Ribulose 5-phosphate <=> D-Xylulose 5-phosphate (R01529, EC 5.1.3.1). Catalysed by ribulose-phosphate 3-epimerase: LF20184_05355.
